# Carbohydrate metabolism > ribose metabolism

Organism: Musa acuminata
Source: MapMan bin assignment (PLAZA 5.0)

Carbohydrate metabolism > ribose metabolism > ribokinase (1):
Ma00_g00020

Identifier: 3.8
Parent bin: Carbohydrate metabolism
Child terms with annotated genes: Carbohydrate metabolism > ribose metabolism > ribokinase (1)
